A KEGG organism pathway
Organism: Mangrovivirga cuniculi (Prokaryotes > Bacteria > Bacteroidota > Mangrovivirga)
Projected from a reference pathway through KEGG orthologs, so not all of it need apply to this organism.

[Reactions]
- Succinate + Quinone => Fumarate + Hydroquinone. Quinone + Succinate <=> Hydroquinone + Fumarate (R02164, EC 1.3.5.1). Catalysed by succinate dehydrogenase flavoprotein subunit: DCC35_07890; succinate dehydrogenase iron-sulfur subunit: DCC35_07885; succinate dehydrogenase cytochrome b subunit: DCC35_07895.
- Ubiquinone + NADH + H+ => Ubiquinol + NAD+. Ubiquinone + NADH + H+ + 4 H+ <=> Ubiquinol + NAD+ + 4 H+ (R11945, EC 7.1.1.2). Catalysed by NADH-quinone oxidoreductase subunit C: DCC35_20570; NADH-quinone oxidoreductase subunit D: DCC35_20565; NADH-quinone oxidoreductase subunit H: DCC35_17265; NADH-quinone oxidoreductase subunit I: DCC35_17270; NADH-quinone oxidoreductase subunit J: DCC35_17275; NADH-quinone oxidoreductase subunit K: DCC35_17280; NADH-quinone oxidoreductase subunit L: DCC35_17285; NADH-quinone oxidoreductase subunit M: DCC35_17290; NADH-quinone oxidoreductase subunit N: DCC35_17295; NADH dehydrogenase (ubiquinone) Fe-S protein 7: DCC35_20575.

[Other genes on the map]
- DCC35_14455: FAD-dependent oxidoreductase [K03885; EC 1.6.5.9]
- cyoE (DCC35_07690): protoheme IX farnesyltransferase [K02257; EC 2.5.1.141]
- DCC35_07705: hypothetical protein [K02277; EC 7.1.1.9]
- DCC35_07695: cytochrome oxidase subunit III [K02276; EC 7.1.1.9]
- DCC35_07700: cytochrome oxidase subunit III [K02276; EC 7.1.1.9]
- DCC35_07675: cytochrome c oxidase subunit I [K02274; EC 7.1.1.9]
- DCC35_07670: cytochrome C oxidase subunit II [K02275; EC 7.1.1.9]
- DCC35_08085: cytochrome C oxidase Cbb3 [K15862; EC 7.1.1.9]
- DCC35_08095: cytochrome oxidase subunit III [K00406]
- DCC35_03090: F0F1 ATP synthase subunit alpha [K02111; EC 7.1.2.2, 7.2.2.1]
- DCC35_05925: F0F1 ATP synthase subunit beta [K02112; EC 7.1.2.2, 7.2.2.1]
- atpG (DCC35_03095): ATP synthase F1 subunit gamma [K02115]
- atpH (DCC35_03085): ATP synthase F1 subunit delta [K02113]
- atpC (DCC35_05930): ATP synthase F1 subunit epsilon [K02114]
- atpB (DCC35_03070): ATP synthase F0 subunit A [K02108]
- atpF (DCC35_03080): ATP synthase F0 subunit B [K02109]
- atpE (DCC35_03075): ATP synthase F0 subunit C [K02110]
- DCC35_10475: inorganic diphosphatase [K01507; EC 3.6.1.1]
- DCC35_15400: inorganic pyrophosphatase [K01507; EC 3.6.1.1]

Name of this pathway: Oxidative phosphorylation - Mangrovivirga cuniculi
KEGG pathway fpf00190
Class: Metabolism > Energy metabolism

[Modules complete in this genome]
- Cytochrome c oxidase, prokaryotes (M00155)
- F-type ATPase, prokaryotes and chloroplasts (M00157)
